A KEGG organism pathway
Organism: Bartonella machadoae (Prokaryotes > Bacteria > Alphaproteobacteria > Bartonella)
Genes are placed on KEGG's reference pathway by orthology. The organism may not use every step.

[Interactions and regulation (reference wiring, genes placed by orthology)]
  LNM86_07040 [iscS] activates LNM86_01410 [moeB].

[Genes]
  LNM86_07040: cysteine desulfurase [K04487; EC 2.8.1.7]
  mnmA (LNM86_07640): tRNA 2-thiouridine(34) synthase MnmA [K00566; EC 2.8.1.13]
  LNM86_01410: molybdopterin-synthase adenylyltransferase MoeB [K21029; EC 2.7.7.80]
  thiS (LNM86_02700): sulfur carrier protein ThiS [K03154]

Name of this pathway: Sulfur relay system - Bartonella machadoae
KEGG pathway bmac04122
Class: Genetic Information Processing > Folding, sorting and degradation
